Organism: Dioscorea dumetorum
Source: MapMan bin assignment (PLAZA 5.0)

Subgroup 1 (2):
DDU287G0013, DDU469G0411

ABC1-type kinase (1):
DDU479G0186

Subgroup 3 (3):
DDU020G0008, DDU023G0007, DDU049G0573

MapMan bin: Coenzyme metabolism > prenylquinone biosynthesis > accessory protein activities
Identifier: 7.8.5
Parent bin: Coenzyme metabolism > prenylquinone biosynthesis
Child terms with annotated genes: Coenzyme metabolism > prenylquinone biosynthesis > accessory protein activities > accessory protein (COQ4) (2); Coenzyme metabolism > prenylquinone biosynthesis > accessory protein activities > ABC1-type kinase (COQ8) (1); Coenzyme metabolism > prenylquinone biosynthesis > accessory protein activities > accessory protein (COQ9) (3)
